Organism: Oryza sativa Kitaake
Source: MapMan bin assignment (PLAZA 5.0)

COMPASS trimethylation complex (7):
OsKitaake03g082600, OsKitaake03g321500, OsKitaake07g198500, OsKitaake07g212100, OsKitaake11g029300, OsKitaake11g029800, OsKitaake12g034200

Class-I methyltransferase activities (20):
OsKitaake05g033300, OsKitaake02g298600, OsKitaake09g044800, OsKitaake08g024400, OsKitaake03g152000, OsKitaake01g180700, OsKitaake04g248000, OsKitaake01g057900, OsKitaake01g225900, OsKitaake08g024200, OsKitaake08g070600, OsKitaake12g161300, OsKitaake06g113000, OsKitaake12g210200, OsKitaake04g022400, OsKitaake01g443600, OsKitaake03g267500, OsKitaake02g042100, OsKitaake06g133300, OsKitaake01g208900

Class-II methyltransferase (7):
OsKitaake02g205600 OsKitaake02g243700 OsKitaake03g307000 OsKitaake04g130700 OsKitaake08g066700 OsKitaake08g168900 OsKitaake09g045100

Class-III methyltransferase (7):
OsKitaake01g083200 OsKitaake01g265800 OsKitaake03g054200 OsKitaake04g272600 OsKitaake08g054300 OsKitaake10g093100 OsKitaake12g210000

Class-IV methyltransferase (2):
OsKitaake01g484500 OsKitaake02g018400

Class-V methyltransferase (4):
OsKitaake01g342000, OsKitaake02g251300, OsKitaake02g304600, OsKitaake04g323400

AOD group demethylase activities (4):
OsKitaake02g338700, OsKitaake04g223900, OsKitaake08g028600, OsKitaake10g170700

JmjC group demethylase activities (19):
OsKitaake01g202400, OsKitaake01g440400, OsKitaake02g008000, OsKitaake02g296400, OsKitaake02g394000, OsKitaake03g041200, OsKitaake03g175300, OsKitaake03g202500, OsKitaake03g223900, OsKitaake05g064600, OsKitaake05g105600, OsKitaake06g293900, OsKitaake07g187000, OsKitaake08g206901, OsKitaake09g088400, OsKitaake09g146600, OsKitaake10g205200, OsKitaake11g173300, OsKitaake12g095200

Reader activities (5):
OsKitaake08g115200, OsKitaake09g032700, OsKitaake04g294000, OsKitaake08g208400, OsKitaake05g024200

MapMan bin: Chromatin organisation > post-translational histone modification > histone lysine methylation
Identifier: 12.3.3
Parent bin: Chromatin organisation > post-translational histone modification
Child terms with annotated genes: Chromatin organisation > post-translational histone modification > histone lysine methylation > COMPASS histone trimethylation complex (7); Chromatin organisation > post-translational histone modification > histone lysine methylation > class-I histone methyltransferase activities (20); Chromatin organisation > post-translational histone modification > histone lysine methylation > class-II histone methyltransferase (ASH) (7); Chromatin organisation > post-translational histone modification > histone lysine methylation > class-III histone methyltransferase (Trithorax) (7); Chromatin organisation > post-translational histone modification > histone lysine methylation > class-IV histone methyltransferase (ATXR) (2); Chromatin organisation > post-translational histone modification > histone lysine methylation > class-V histone methyltransferase (Suvar) (4); Chromatin organisation > post-translational histone modification > histone lysine methylation > AOD group histone demethylase activities (4); Chromatin organisation > post-translational histone modification > histone lysine methylation > JmjC group histone demethylase activities (19); Chromatin organisation > post-translational histone modification > histone lysine methylation > histone methylation reader activities (5)
